Transport in Halobacteriovorax marinus SJ
Subsystem of EMBL GEMs Halobacteriovorax marinus SJ, a genome-scale metabolic model of Halobacteriovorax marinus SJ. It holds 41 reactions and 31 genes.
The model file names no subsystems; reactions are grouped by the subsystem or pathway that their identifiers have in BiGG, VMH, KEGG or MetaCyc, so a group may be only a fragment of its pathway.

reaction | equation | compartment | EC | gene rule | PMID
Adenosine transport in via proton symport | Adenosine [extracellular space] + H+ [extracellular space] => Adenosine [cytosol] + H+ [cytosol] | several | - | WP_014245269.1 | -
L-alanine transport via ABC system | ATP [cytosol] + H2O [cytosol] + L-Alanine [extracellular space] => ADP [cytosol] + L-Alanine [cytosol] + H+ [cytosol] + Phosphate [cytosol] | several | - | WP_014244297.1 and WP_014244298.1 and WP_014244299.1 and WP_014244301.1 and WP_044557999.1 | -
L aspartate reversible transport via proton symport | L-Aspartate [extracellular space] + H+ [extracellular space] <=> L-Aspartate [cytosol] + H+ [cytosol] | several | - | WP_083886016.1 | -
Cadminum transport out via antiport | Cadmium [cytosol] + H+ [extracellular space] + Potassium [extracellular space] => H+ [cytosol] + Potassium [cytosol] + Cadmium [extracellular space] | several | - | WP_014243665.1 | -
Citrate transport in via Ni complex | Citrate [extracellular space] + H+ [extracellular space] + Nickel [extracellular space] => Citrate [cytosol] + H+ [cytosol] + Nickel [cytosol] | several | - | - | -
Copper export via ATPase | ATP [cytosol] + Cu2+ [cytosol] + H2O [cytosol] => ADP [cytosol] + H+ [cytosol] + Phosphate [cytosol] + Cu2+ [extracellular space] | several | 3.6.3.4 | WP_014243623.1 | -
Cytidine transport in via proton symport | Cytidine [extracellular space] + H+ [extracellular space] => Cytidine [cytosol] + H+ [cytosol] | several | - | WP_014245269.1 | -
Dodecanoate transport via proton symport | Dodecanoate (n-C12:0) [periplasm] + H+ [periplasm] => Dodecanoate (n-C12:0) [cytosol] + H+ [cytosol] | several | - | - | -
Dipeptide transport via ABC system  cgly | ATP [cytosol] + H2O [cytosol] + Cys-Gly [extracellular space] => ADP [cytosol] + Cys-Gly [cytosol] + H+ [cytosol] + Phosphate [cytosol] | several | - | WP_014243015.1 and WP_014244950.1 and WP_044557700.1 and WP_044558188.1 | -
Iron (II) transport via ABC system | ATP [cytosol] + H2O [cytosol] + Fe2+ [extracellular space] => ADP [cytosol] + Fe2+ [cytosol] + H+ [cytosol] + Phosphate [cytosol] | several | - | WP_014242986.1 | -
Fumarate reversible transport via symport | Fumarate [extracellular space] + H+ [extracellular space] <=> Fumarate [cytosol] + H+ [cytosol] | several | - | WP_014243176.1 | -
D galactose transport in via proton symport | D-Galactose [extracellular space] + H+ [extracellular space] => D-Galactose [cytosol] + H+ [cytosol] | several | - | - | -
Galactitol transport via PEP:Pyr PTS | Phosphoenolpyruvate [cytosol] + Galactitol [extracellular space] => Galactitol 1-phosphate [cytosol] + Pyruvate [cytosol] | several | - | - | -
L glutamate transport via proton symport  reversible | L-Glutamate [extracellular space] + H+ [extracellular space] <=> L-Glutamate [cytosol] + H+ [cytosol] | several | - | WP_052590716.1 or WP_083885998.1 or WP_083886016.1 | -
Na+/glutamate symport | L-Glutamate [extracellular space] + Sodium [extracellular space] => L-Glutamate [cytosol] + Sodium [cytosol] | several | - | WP_052590716.1 or WP_083886016.1 | -
Hexadecanoate transport via proton symport | H+ [periplasm] + Hexadecanoate (n-C16:0) [periplasm] => H+ [cytosol] + Hexadecanoate (n-C16:0) [cytosol] | several | - | WP_014245355.1 | -
L histidine reversible transport via proton symport | H+ [extracellular space] + L-Histidine [extracellular space] <=> H+ [cytosol] + L-Histidine [cytosol] | several | - | - | -
Ydroxyphenylacetate transport in via proton symporter | H+ [extracellular space] + 4-Hydroxyphenylacetate [extracellular space] <=> H+ [cytosol] + 4-Hydroxyphenylacetate [cytosol] | several | - | - | -
Indoleacetaldehyde transport  extracellular | Indole 3 acetaldehyde [cytosol] <=> Indole 3 acetaldehyde [extracellular space] | several | - | - | -
L-isoleucine transport via ABC system | ATP [cytosol] + H2O [cytosol] + L-Isoleucine [extracellular space] => ADP [cytosol] + H+ [cytosol] + L-Isoleucine [cytosol] + Phosphate [cytosol] | several | - | WP_014244297.1 and WP_014244298.1 and WP_014244299.1 and WP_014244301.1 and WP_044557999.1 | -
L-leucine transport via ABC system | ATP [cytosol] + H2O [cytosol] + L-Leucine [extracellular space] => ADP [cytosol] + H+ [cytosol] + L-Leucine [cytosol] + Phosphate [cytosol] | several | - | WP_014244297.1 and WP_014244298.1 and WP_014244299.1 and WP_014244301.1 and WP_044557999.1 | -
Malate HNa lactate antiporter | L-Lactate [cytosol] + Sodium [cytosol] + 2 H+ [extracellular space] + L-Malate [extracellular space] => 2 H+ [cytosol] + L-Malate [cytosol] + L-Lactate [extracellular space] + Sodium [extracellular space] | several | - | WP_014243029.1 | -
L malate reversible transport via proton symport | H+ [extracellular space] + L-Malate [extracellular space] <=> H+ [cytosol] + L-Malate [cytosol] | several | - | WP_014243176.1 | -
Magnesium transport in/out via permease (no H+) | Magnesium [extracellular space] => Magnesium [cytosol] | several | - | WP_014243515.1 or WP_014245307.1 | -
Manganese transport in via proton symport | H+ [extracellular space] + Mn2+ [extracellular space] => H+ [cytosol] + Mn2+ [cytosol] | several | - | WP_014245308.1 | -
NADH: quinone oxidoreductas, NQR-type | 4 H+ [cytosol] + Sodium [cytosol] + Nicotinamide adenine dinucleotide - reduced [cytosol] + Ubiquinone-8 [cytosol] => Nicotinamide adenine dinucleotide [cytosol] + Ubiquinol-8 [cytosol] + 3 H+ [periplasm] + Sodium [periplasm] | several | - | WP_014244848.1 and WP_014244849.1 and WP_014244850.1 and WP_014244851.1 and WP_014244852.1 and WP_014244853.1 | -
Nitrite transport in via proton symport, reversible | H+ [extracellular space] + Nitrite [extracellular space] <=> H+ [cytosol] + Nitrite [cytosol] | several | - | - | -
O-antigen unit (O5) translocase | H+ [periplasm] + Undecaprenyl diphosphate galactose-rhamnose-mannose-abequose-acetyl [cytosol] => H+ [cytosol] + Undecaprenyl diphosphate galactose-rhamnose-mannose-abequose-acetyl [periplasm] | several | - | - | -
O-antigen unit (O5) translocase | Undecaprenyl diphosphate galactose-rhamnose-mannose-abequose-acetyl [periplasm] => Undecaprenyl diphosphate galactose-rhamnose-mannose-abequose-acetyl [extracellular space] | several | - | - | -
PACt2r | H+ [extracellular space] + Phenylacetic acid [extracellular space] <=> H+ [cytosol] + Phenylacetic acid [cytosol] | several | - | - | -
Pdima translocase | Phthiocerol dimycocerosate A (Mtb) [cytosol] => Phthiocerol dimycocerosate A (Mtb) [extracellular space] | several | - | - | -
Phosphate transport via ABC system | ATP [cytosol] + H2O [cytosol] + Phosphate [extracellular space] => ADP [cytosol] + H+ [cytosol] + 2 Phosphate [cytosol] | several | 3.6.3.27 | WP_014244960.1 | -
Phosphate transport in/out via three Na+ symporter | 3 Sodium [extracellular space] + Phosphate [extracellular space] => 3 Sodium [cytosol] + Phosphate [cytosol] | several | - | WP_014244257.1 | -
Sulfate transport in via proton symport | H+ [extracellular space] + Sulfate [extracellular space] => H+ [cytosol] + Sulfate [cytosol] | several | - | WP_044558113.1 | -
Sulfur diffusion | Sulfur [extracellular space] <=> Sulfur [cytosol] | several | - | none (spontaneous) | -
Sulfoacetate transport via ABC system | ATP [cytosol] + H2O [cytosol] + Sulfoacetate [extracellular space] => ADP [cytosol] + H+ [cytosol] + Phosphate [cytosol] + Sulfoacetate [cytosol] | several | - | - | -
Thymidine transport in via proton symport | H+ [extracellular space] + Thymidine [extracellular space] => H+ [cytosol] + Thymidine [cytosol] | several | - | WP_014245269.1 | -
L tryptophan reversible transport via proton symport | H+ [extracellular space] + L-Tryptophan [extracellular space] <=> H+ [cytosol] + L-Tryptophan [cytosol] | several | - | - | -
Urate permease | H+ [extracellular space] + Urate [extracellular space] <=> H+ [cytosol] + Urate [cytosol] | several | - | - | -
L-valine transport via ABC system | ATP [cytosol] + H2O [cytosol] + L-Valine [extracellular space] => ADP [cytosol] + H+ [cytosol] + Phosphate [cytosol] + L-Valine [cytosol] | several | - | WP_014244297.1 and WP_014244298.1 and WP_014244299.1 and WP_014244301.1 and WP_044557999.1 | -
Zinc transport out via antiport | Zinc [cytosol] + H+ [extracellular space] + Potassium [extracellular space] => H+ [cytosol] + Potassium [cytosol] + Zinc [extracellular space] | several | - | WP_014243665.1 | -

Genes: WP_014245269.1, WP_014244297.1, WP_014244298.1, WP_014244299.1, WP_014244301.1, WP_044557999.1, WP_083886016.1, WP_014243665.1, WP_014243623.1, WP_014243015.1, WP_014244950.1, WP_044557700.1, WP_044558188.1, WP_014242986.1, WP_014243176.1, WP_052590716.1, WP_083885998.1, WP_014245355.1, WP_014243029.1, WP_014243515.1, WP_014245307.1, WP_014245308.1, WP_014244848.1, WP_014244849.1, WP_014244850.1, WP_014244851.1, WP_014244852.1, WP_014244853.1, WP_014244960.1, WP_014244257.1, WP_044558113.1